Pathway: Bacterial secretion system - Bordetella trematum
KEGG pathway btrm03070
Organism: Bordetella trematum (Prokaryotes > Bacteria > Betaproteobacteria > Bordetella)
Genes are placed on KEGG's reference pathway by orthology. The organism may not use every step.
Only part of this genome's gene assignments is listed here.
Class: Environmental Information Processing > Membrane transport

Genes:
- secA2 (SAMEA390648700539): preprotein translocase subunit SecA [K03070; EC 7.4.2.8]
- secA (SAMEA390648702993): preprotein translocase subunit SecA [K03070; EC 7.4.2.8]
- secB (SAMEA390648701477): protein-export protein [K03071]
- secD (SAMEA390648702148): preprotein translocase subunit SecD [K03072]
- secE (SAMEA390648701234): preprotein translocase subunit SecE [K03073]
- secF (SAMEA390648702147): preprotein translocase subunit SecF [K03074]
- secG (SAMEA390648700193): preprotein translocase subunit SecG [K03075]
- secY (SAMEA390648701282): preprotein translocase subunit SecY [K03076]
- ffh (SAMEA390648701647): signal recognition particle protein [K03106; EC 3.6.5.4]
- ftsY (SAMEA390648701855): cell division protein [K03110]
- tatA (SAMEA390648701083): sec-independent protein translocase protein TatA [K03116]
- tatC (SAMEA390648701084): sec-independent protein translocase protein TatC [K03118]
- yajC (SAMEA390648702149): preprotein translocase subunit YajC [K03210]
- oxaA (SAMEA390648701199): putative inner membrane protein translocase component YidC [K03217]
- SAMEA390648702412: Uncharacterised protein [K11912; EC 2.7.11.1]
- tolC_1 (SAMEA390648700821): outer membrane protein [K12340]
- ttgC_3 (SAMEA390648702007): multidrug efflux pump [K12340]
- tolC_2 (SAMEA390648702989): outer membrane protein [K12340]
